A KEGG organism pathway
Organism: Puccinia striiformis f. sp. tritici (wheat yellow rust fungus) (Eukaryotes > Fungi > Basidiomycetes > Pucciniomycetes)
Derived from the reference map by orthology, which does not show that the pathway is active here.

## Reactions
- 2-Aminoethylphosphonate => CMP-2-aminoethylphosphonate. CTP + 2-Aminoethylphosphonate <=> Diphosphate + CMP-2-aminoethylphosphonate (R04247, EC 2.7.7.14). Catalysed by ethanolamine-phosphate cytidylyltransferase: Pst134EA_027723.
- CMP-2-aminoethylphosphonate => Diacylglyceryl-2-aminoethylphosphonate. CMP-2-aminoethylphosphonate + 1,2-Diacyl-sn-glycerol <=> CMP + Diacylglyceryl-2-aminoethylphosphonate (R04920, EC 2.7.8.1). Catalysed by ethanolaminephosphotransferase: Pst134EA_007823, Pst134EA_015647, Pst134EA_031251.
- N-Trimethyl-2-aminoethylphosphonate => CMP-N-trimethyl-2-aminoethylphosphonate. CTP + N-Trimethyl-2-aminoethylphosphonate <=> Diphosphate + CMP-N-trimethyl-2-aminoethylphosphonate (R02590, EC 2.7.7.15). Catalysed by choline-phosphate cytidylyltransferase: Pst134EA_017190.

Name of this pathway: Phosphonate and phosphinate metabolism - Puccinia striiformis f. sp. tritici (wheat yellow rust fungus)
KEGG pathway pstr00440
Class: Metabolism > Metabolism of other amino acids

Natural products containing carbon-phosphorous bonds, so-called C-P compounds, are derivatives of phosphonate and phosphinate with substitution of alkyl group for hydrogen of phosphorus-hydrogen bonds. C-P compounds have been found in many organisms, but only protists and bacteria, mostly Actinobacteria, have biosynthetic capacity. A common reaction in the biosynthetic pathway is C-P bond forming reaction from phosphoenolpyruvate (PEP) to phosphonopyruvate (PnPy) catalyzed by PEP phosphomutase. 2-Aminoethylphosphonate (AEP) is the most abundant C-P compound in the natural world. AEP derivatives include phosphonoprotein, phosphonoglycan, and phosphonolipid. Other known C-P compounds are bioactive substances used in medicine (antibiotics) and agriculture (herbicide) such as fosfomycin, FR-33289, rhizocticin, and bialaphos.
